Organism: Vibrio aerogenes CECT 7868. Proteins placed by automatic annotation (unreviewed entries).

Sub-pathway: 2-dehydro-3-deoxy-D-gluconate from pectin
Step 1 of 5: pectinesterase (EC 3.1.1.11). Genes: pemA_4 (VA7868_04112, A0A1M6D1T0)
  [(1->4)-alpha-D-galacturonosyl methyl ester](n) + n H2O = [(1->4)-alpha-D-galacturonosyl](n) + n methanol + n H(+) [RHEA:22380]
Step 4 of 5: 5-dehydro-4-deoxy-D-glucuronate isomerase (EC 5.3.1.17). Genes: kduI (VA7868_02740, A0A1M5ZH22)
  5-dehydro-4-deoxy-D-glucuronate = 3-deoxy-D-glycero-2,5-hexodiulosonate [RHEA:23896]

Pathway: pectin degradation (glycan metabolism) in Vibrio aerogenes CECT 7868.
